Organism: Marixanthomonas SCSIO 43207, genome GCF_019904255.1 (Bacteroidota); 1 of 12 orthologous groups of one pathway present.

- TadD, Flp/Tad pilus assembly pilotin TadD, contains TPR repeats (COG5010): INR76_RS00780 (WP_223108711.1, 544 aa), INR76_RS07790 (WP_223107348.1, 549 aa)
Not found in this genome: CpaA (COG4960), CpaB (COG3745), CpaC (COG4964), CpaE (COG4963), CpaF (COG4962), Flp (COG3847), RcpB (COG6008), TadB (COG4965), TadC (COG2064), TadE (COG4961), TadF (COG6007)

Pathway or system: Flp/Tad pili.
